Organism: Zoysia japonica ssp. nagirizaki
Source: MapMan bin assignment (PLAZA 5.0)

Component (1):
Zjn_sc00006.1.g04070.1.sm.mkhc

Component (2):
Zjn_sc00016.1.g05330.1.sm.mkhc, Zjn_sc00129.1.g00840.1.sm.mkhc

Component HOS15 (1):
Zjn_sc00042.1.g00520.1.sm.mkhc

MapMan bin: Chromatin organisation > post-translational histone modification > histone deacetylation > HD1 histone deacetylase family > class-I histone deacetylase activities > HDA9-PWR deacetylation complex
Identifier: 12.3.2.1.1.1
Parent bin: Chromatin organisation > post-translational histone modification > histone deacetylation > HD1 histone deacetylase family > class-I histone deacetylase activities
Child terms with annotated genes: Chromatin organisation > post-translational histone modification > histone deacetylation > HD1 histone deacetylase family > class-I histone deacetylase activities > HDA9-PWR deacetylation complex > deacetylase component HDA9 (1); Chromatin organisation > post-translational histone modification > histone deacetylation > HD1 histone deacetylase family > class-I histone deacetylase activities > HDA9-PWR deacetylation complex > component PWR (2); Chromatin organisation > post-translational histone modification > histone deacetylation > HD1 histone deacetylase family > class-I histone deacetylase activities > HDA9-PWR deacetylation complex > component HOS15 (1)
